Carbohydrate-active enzymes of one genome, by CAZy family (locus or protein name [GenBank protein]).
Glycoside Hydrolases (GH) in 180 proteins; GlycosylTransferases (GT) in 93 proteins; Polysaccharide Lyases (PL) in 13 proteins; Carbohydrate Esterases (CE) in 22 proteins; Auxiliary Activitys (AA) in 3 proteins; Carbohydrate-Binding Modules (CBM) in 71 proteins

GH1
  ACFMQL_21165 [XHT06452.1]
  ACFMQL_06970 [XHT03813.1]
  ACFMQL_29310 [XHT07971.1]
  ACFMQL_41220 [XHT10189.1]
  ACFMQL_24285 [XHT07021.1]
GH2
  ACFMQL_25395 [XHT07237.1]
  ACFMQL_36850 [XHT09376.1]
  ACFMQL_30490 [XHT08194.1]
  ACFMQL_30695 [XHT08232.1]
  ACFMQL_11830 [XHT04714.1]
  ACFMQL_37915 [XHT09580.1]
  ACFMQL_14500 [XHT05210.1]
  ACFMQL_12950 [XHT04922.1]
GH3
  ACFMQL_31750 [XHT08436.1]
  ACFMQL_19540 (NagZ) [XHT06145.1]
  ACFMQL_26895 [XHT07518.1]
  ACFMQL_23140 [XHT06810.1]
  ACFMQL_30655 [XHT08226.1]
  ACFMQL_25750 [XHT07303.1]
  ACFMQL_23540 [XHT06883.1]
  ACFMQL_18365 [XHT05924.1]
GH4
  ACFMQL_32450 [XHT08568.1]
  ACFMQL_32460 [XHT08570.1]
  ACFMQL_30775 [XHT08248.1]
GH5
  ACFMQL_05770 [XHT03590.1]
  ACFMQL_21000 [XHT06419.1]
GH5+CBM2
  ACFMQL_10405 [XHT04448.1]
GH6
  ACFMQL_24165 [XHT06997.1]
GH6+CBM2
  ACFMQL_14480 [XHT05206.1]
GH9+CBM3+CBM2
  ACFMQL_12040 [XHT10381.1]
GH10
  ACFMQL_29890 [XHT08081.1]
GH10+CBM13
  ACFMQL_36250 [XHT09266.1]
GH10+CBM2
  ACFMQL_00230 [XHT02560.1]
GH11+CBM2
  ACFMQL_31495 [XHT08388.1]
GH12
  ACFMQL_32910 [XHT08652.1]
GH12+CBM2
  ACFMQL_12025 [XHT04753.1]
GH13
  ACFMQL_05200 [XHT10342.1]
  ACFMQL_29430 [XHT07995.1]
  ACFMQL_07660 (TreS) [XHT03941.1]
  ACFMQL_21405 (TreS) [XHT10450.1]
  ACFMQL_21330 (TreY) [XHT06479.1]
  ACFMQL_10510 [XHT04467.1]
  ACFMQL_21145 [XHT06448.1]
  ACFMQL_07655 [XHT03940.1]
  ACFMQL_29410 [XHT07991.1]
  ACFMQL_29495 [XHT08008.1]
GH15
  ACFMQL_41130 [XHT10171.1]
  ACFMQL_31015 [XHT08295.1]
GH16+CBM13
  ACFMQL_39310 [XHT09837.1]
GH16+CBM6
  ACFMQL_24295 [XHT07023.1]
GH18
  ACFMQL_23980 [XHT06963.1]
GH20
  ACFMQL_01040 [XHT02707.1]
  ACFMQL_11200 [XHT04597.1]
GH23
  ACFMQL_16225 [XHT05528.1]
GH25
  ACFMQL_16370 [XHT05554.1]
  ACFMQL_00525 [XHT02614.1]
  ACFMQL_40255 [XHT10015.1]
GH26
  ACFMQL_09480 [XHT04279.1]
GH27+CBM13
  ACFMQL_33295 [XHT08725.1]
GH27+CBM51
  ACFMQL_01045 [XHT02708.1]
GH28
  ACFMQL_03825 [XHT10332.1]
  ACFMQL_25365 [XHT07233.1]
  ACFMQL_25420 [XHT07241.1]
GH29
  ACFMQL_33330 [XHT08731.1]
  ACFMQL_25380 [XHT07236.1]
GH30
  ACFMQL_24880 [XHT07136.1]
GH31
  ACFMQL_18600 [XHT05968.1]
  ACFMQL_38855 [XHT09752.1]
  ACFMQL_05685 (YicI) [XHT03573.1]
GH33
  ACFMQL_25450 [XHT07247.1]
  ACFMQL_25445 [XHT07246.1]
GH35
  ACFMQL_38195 [XHT09626.1]
GH36
  ACFMQL_39325 [XHT09840.1]
  ACFMQL_40685 [XHT10093.1]
  ACFMQL_01075 [XHT02714.1]
  ACFMQL_38825 [XHT09746.1]
GH38
  ACFMQL_01705 [XHT02830.1]
  ACFMQL_00225 [XHT02559.1]
  ACFMQL_18340 [XHT05919.1]
  ACFMQL_22515 [XHT06697.1]
GH39
  ACFMQL_36845 [XHT09375.1]
  ACFMQL_01230 [XHT02741.1]
  ACFMQL_36195 [XHT09255.1]
  ACFMQL_06305 [XHT03687.1]
  ACFMQL_36855 [XHT09377.1]
GH42
  ACFMQL_41210 (fragment) [XHT10187.1]
  ACFMQL_00095 [XHT02535.1]
  ACFMQL_29800 [XHT08063.1]
  ACFMQL_41240 [XHT10193.1]
  ACFMQL_41215 (fragment) [XHT10188.1]
  ACFMQL_31745 [XHT08435.1]
  ACFMQL_25385 (fragment) [XHT10478.1]
GH43
  ACFMQL_32790 [XHT08630.1]
  ACFMQL_35565 [XHT09138.1]
  ACFMQL_28310 [XHT07781.1]
  ACFMQL_41200 [XHT10185.1]
  ACFMQL_26140 [XHT07380.1]
GH43+CBM42
  ACFMQL_35560 (fragment) [XHT09137.1]
  ACFMQL_04315 [XHT03321.1]
  ACFMQL_40510 [XHT10061.1]
GH43+CBM6
  ACFMQL_33300 [XHT08726.1]
GH51
  ACFMQL_01125 [XHT02721.1]
  ACFMQL_40525 [XHT10064.1]
GH51+CBM2
  ACFMQL_11260 [XHT04609.1]
GH53
  ACFMQL_41235 [XHT10192.1]
GH63
  ACFMQL_24620 [XHT07087.1]
GH64+GH67
  ACFMQL_25775 [XHT07308.1]
GH65
  ACFMQL_35160 [XHT09066.1]
  ACFMQL_32010 [XHT08485.1]
GH74+CBM2
  ACFMQL_18630 [XHT05974.1]
GH76
  ACFMQL_34635 [XHT08967.1]
GH76+CBM35+CBM35
  ACFMQL_34665 [XHT08973.1]
GH78
  ACFMQL_25985 [XHT07350.1]
  ACFMQL_25375 [XHT07235.1]
GH84
  ACFMQL_01730 [XHT02835.1]
GH92
  ACFMQL_10175 [XHT04405.1]
  ACFMQL_15090 [XHT05318.1]
GH95
  ACFMQL_33305 [XHT08727.1]
  ACFMQL_25585 [XHT07273.1]
GH109
  ACFMQL_36880 [XHT09382.1]
GH121
  ACFMQL_24715 (fragment) [XHT07104.1]
  ACFMQL_24705 (fragment) [XHT07102.1]
GH125
  ACFMQL_34645 [XHT08969.1]
GH127
  ACFMQL_25415 [XHT07240.1]
  ACFMQL_37935 [XHT09584.1]
  ACFMQL_35920 [XHT09205.1]
  ACFMQL_40635 [XHT10083.1]
GH137
  ACFMQL_25370 (fragment) [XHT07234.1]
GH141
  ACFMQL_25550 [XHT07266.1]
  ACFMQL_36225 [XHT09261.1]
  ACFMQL_08245 [XHT04051.1]
GH154
  ACFMQL_40425 (fragment) [XHT10046.1]
  ACFMQL_05510 [XHT03540.1]
GH171
  ACFMQL_28970 [XHT07906.1]
GH176
  ACFMQL_31600 (fragment) [XHT08408.1]
  ACFMQL_31595 (fragment) [XHT08407.1]
GH178
  ACFMQL_07890 [XHT03983.1]
GH184
  ACFMQL_08715 [XHT04136.1]
GHnc
  ACFMQL_25230 [XHT07206.1]
  ACFMQL_29435 [XHT07996.1]
  ACFMQL_11930 [XHT04734.1]
  ACFMQL_01740 [XHT02837.1]
  ACFMQL_09645 [XHT04310.1]
  ACFMQL_03370 [XHT03140.1]
  ACFMQL_30345 [XHT08166.1]
  ACFMQL_25545 [XHT07265.1]
  ACFMQL_18850 [XHT06017.1]
  ACFMQL_03185 [XHT03110.1]
  ACFMQL_41135 [XHT10172.1]
  ACFMQL_08935 [XHT04177.1]
  ACFMQL_25885 [XHT07330.1]
  ACFMQL_37230 [XHT09445.1]
  ACFMQL_25425 [XHT07242.1]
GT1
  ACFMQL_34920 [XHT09022.1]
  ACFMQL_37175 [XHT09434.1]
  ACFMQL_37345 (fragment) [XHT09468.1]
  ACFMQL_37210 [XHT09441.1]
  ACFMQL_38390 [XHT09664.1]
  ACFMQL_37140 [XHT09428.1]
  ACFMQL_38265 [XHT09640.1]
  ACFMQL_37320 (fragment) [XHT09463.1]
  ACFMQL_37205 [XHT09440.1]
  ACFMQL_37155 [XHT09431.1]
  ACFMQL_22160 [XHT06633.1]
GT2
  ACFMQL_18145 [XHT05882.1]
  ACFMQL_26045 [XHT07362.1]
  ACFMQL_19225 [XHT06086.1]
  ACFMQL_15995 [XHT05485.1]
  ACFMQL_18100 [XHT05873.1]
  ACFMQL_19170 [XHT06078.1]
  ACFMQL_21440 [XHT06497.1]
  ACFMQL_35635 [XHT09152.1]
  ACFMQL_19760 [XHT06186.1]
  ACFMQL_13185 [XHT04968.1]
  ACFMQL_25670 [XHT07289.1]
  ACFMQL_18180 [XHT05889.1]
  ACFMQL_14365 [XHT05185.1]
  ACFMQL_18200 [XHT05893.1]
  ACFMQL_39650 [XHT09902.1]
  ACFMQL_40975 [XHT10143.1]
  ACFMQL_09520 [XHT04287.1]
  ACFMQL_19260 [XHT06093.1]
  ACFMQL_06275 [XHT03681.1]
  ACFMQL_29380 [XHT07985.1]
  ACFMQL_17305 [XHT05729.1]
  ACFMQL_09660 [XHT04313.1]
  ACFMQL_06270 [XHT03680.1]
  ACFMQL_31365 [XHT08364.1]
  ACFMQL_09140 [XHT04217.1]
  ACFMQL_15045 [XHT05310.1]
  ACFMQL_21445 [XHT06498.1]
  ACFMQL_19350 [XHT06108.1]
GT2+GT4
  ACFMQL_16035 [XHT05493.1]
GT4
  ACFMQL_00475 [XHT02604.1]
  ACFMQL_06180 [XHT03663.1]
  ACFMQL_12245 [XHT04792.1]
  ACFMQL_01195 (GlgA) [XHT02734.1]
  ACFMQL_22605 [XHT06713.1]
  ACFMQL_41730 [XHT10285.1]
  ACFMQL_19265 [XHT10436.1]
  ACFMQL_28600 [XHT07836.1]
  ACFMQL_20630 [XHT06352.1]
  ACFMQL_19300 [XHT06100.1]
  ACFMQL_14870 [XHT05275.1]
  ACFMQL_39950 [XHT09956.1]
  ACFMQL_19765 [XHT06187.1]
  ACFMQL_07880 [XHT03981.1]
  ACFMQL_21300 [XHT06474.1]
  ACFMQL_01340 [XHT02763.1]
  ACFMQL_40985 [XHT10144.1]
  ACFMQL_18195 [XHT05892.1]
  ACFMQL_27210 [XHT07580.1]
  ACFMQL_01135 [XHT02722.1]
  ACFMQL_17095 (MshA) [XHT10418.1]
GT9
  ACFMQL_11960 [XHT04740.1]
  ACFMQL_41005 [XHT10148.1]
GT20
  ACFMQL_10845 [XHT04533.1]
  ACFMQL_03290 [XHT03130.1]
GT26
  ACFMQL_09515 [XHT04286.1]
  ACFMQL_16030 [XHT05492.1]
GT28
  ACFMQL_30950 [XHT08283.1]
GT35
  ACFMQL_07650 (GlgP) [XHT03939.1]
GT39
  ACFMQL_09680 [XHT04317.1]
  ACFMQL_09670 [XHT04315.1]
GT51
  ACFMQL_39705 [XHT09913.1]
  ACFMQL_09250 [XHT04237.1]
  ACFMQL_13690 [XHT05060.1]
  ACFMQL_02350 [XHT02953.1]
  ACFMQL_27975 [XHT07720.1]
  ACFMQL_12010 [XHT04750.1]
  ACFMQL_15180 [XHT05330.1]
GT81
  ACFMQL_29805 [XHT08064.1]
GT87
  ACFMQL_14385 [XHT05189.1]
GT119
  ACFMQL_21710 (fragment) [XHT06550.1]
  ACFMQL_14260 [XHT05166.1]
  ACFMQL_04840 (RodA) [XHT03418.1]
  ACFMQL_27845 (FtsW) [XHT07698.1]
  ACFMQL_21715 (fragment) [XHT06551.1]
GTnc
  ACFMQL_18165 [XHT05886.1]
  ACFMQL_21435 [XHT06496.1]
  ACFMQL_19235 [XHT06088.1]
  ACFMQL_14880 [XHT05277.1]
  ACFMQL_21415 [XHT06492.1]
  ACFMQL_14860 [XHT05273.1]
  ACFMQL_40960 [XHT10141.1]
PL1
  ACFMQL_25485 [XHT07254.1]
  ACFMQL_39100 [XHT09797.1]
PL8
  ACFMQL_36010 [XHT09223.1]
  ACFMQL_39295 [XHT09834.1]
PL11
  ACFMQL_31785 [XHT10510.1]
  ACFMQL_09720 [XHT04325.1]
PL12+CBM66
  ACFMQL_11395 [XHT04632.1]
PL26
  ACFMQL_41335 [XHT10212.1]
PL33
  ACFMQL_32125 [XHT08506.1]
PLnc
  ACFMQL_07290 (fragment) [XHT03872.1]
CE1+CBM13
  ACFMQL_36245 [XHT09265.1]
CE1+CBM2
  ACFMQL_33285 [XHT08723.1]
  ACFMQL_04390 [XHT03335.1]
CE3+CBM2
  ACFMQL_20775 [XHT06379.1]
CE4
  ACFMQL_07020 [XHT03823.1]
  ACFMQL_18090 [XHT05871.1]
  ACFMQL_16065 [XHT05499.1]
  ACFMQL_03860 [XHT03233.1]
  ACFMQL_03380 [XHT03142.1]
  ACFMQL_25035 [XHT07167.1]
CE4+CBM2
  ACFMQL_05610 [XHT03558.1]
CE7
  ACFMQL_30315 [XHT08160.1]
CE8
  ACFMQL_25525 [XHT07261.1]
CE8+PL1
  ACFMQL_24750 [XHT07111.1]
CE9
  ACFMQL_18010 (NagA) (fragment) [XHT05855.1]
CE14
  ACFMQL_08795 (MshB) [XHT04151.1]
  ACFMQL_09225 (McA) [XHT04233.1]
  ACFMQL_34255 (McA) (fragment) [XHT08898.1]
  ACFMQL_18260 (fragment) [XHT05903.1]
  ACFMQL_30080 [XHT08115.1]
CE15+CBM2
  ACFMQL_01375 [XHT02769.1]
CEnc+CBMnc
  ACFMQL_30745 [XHT08242.1]
AA10
  ACFMQL_25265 [XHT07213.1]
AA10+CBM12
  ACFMQL_40125 [XHT09990.1]
AA10+CBM2
  ACFMQL_12030 [XHT04754.1]
CBM2
  ACFMQL_38720 [XHT10558.1]
  ACFMQL_30075 [XHT08114.1]
  ACFMQL_35500 [XHT09126.1]
CBM2+GH18
  ACFMQL_22640 [XHT06720.1]
CBM2+GH48
  ACFMQL_12045 [XHT04756.1]
CBM2+GH6
  ACFMQL_12050 [XHT04757.1]
CBM3+GHnc
  ACFMQL_23055 [XHT06795.1]
CBM4+GH6
  ACFMQL_37575 [XHT09514.1]
CBM4+GH9+CBM2
  ACFMQL_11880 [XHT04724.1]
CBM5+CBM12+GH19
  ACFMQL_10250 [XHT04419.1]
CBM6+GH3
  ACFMQL_18765 [XHT06000.1]
  ACFMQL_18620 [XHT05972.1]
CBM12+GH18
  ACFMQL_24950 [XHT07150.1]
  ACFMQL_22645 [XHT06721.1]
CBM13
  ACFMQL_35570 (fragment) [XHT09139.1]
  ACFMQL_33395 [XHT08743.1]
CBM13+GH43+CBM91
  ACFMQL_36255 [XHT09267.1]
CBM13+GH62
  ACFMQL_36260 [XHT10543.1]
CBM13+PL3
  ACFMQL_40495 [XHT10058.1]
CBM16+GH18
  ACFMQL_22650 [XHT06722.1]
CBM32+GH5
  ACFMQL_39175 [XHT09810.1]
CBM32+GH87
  ACFMQL_21120 [XHT06443.1]
CBM35+CBM35
  ACFMQL_39205 [XHT09816.1]
CBM35+CBM35+CBM35+GH39
  ACFMQL_39345 [XHT09844.1]
  ACFMQL_35895 [XHT09200.1]
CBM35+GH39
  ACFMQL_35925 [XHT09206.1]
CBM48+GH13
  ACFMQL_02885 (GlgX) [XHT03053.1]
  ACFMQL_07690 (GlgB) [XHT03945.1]
  ACFMQL_21335 (TreZ) (fragment) [XHT06480.1]
  ACFMQL_30460 (PulA) [XHT10507.1]
  ACFMQL_21325 (GlgX) [XHT06478.1]
CBM57
  ACFMQL_05965 [XHT03625.1]
  ACFMQL_31115 [XHT08315.1]
  ACFMQL_05970 [XHT03626.1]
CBM91+GH51+CBM66
  ACFMQL_04625 [XHT03377.1]
CBMnc+CBMnc
  ACFMQL_39585 [XHT09889.1]
CBMnc+GH92
  ACFMQL_40565 [XHT10070.1]
CBMnc+PL9
  ACFMQL_40180 [XHT10001.1]

The entry described above is Nonomuraea fastidiosa KACC 16795.